Organism: Vibrio ziniensis. Proteins placed by automatic annotation (unreviewed entries).

Sub-pathway: glutathione from L-cysteine and L-glutamate
Step 1 of 2: glutamate--cysteine ligase (EC 6.3.2.2). Genes: gshA (G5S32_12110, A0A6G7CKW5)
  L-cysteine + L-glutamate + ATP = gamma-L-glutamyl-L-cysteine + ADP + phosphate + H(+) [RHEA:13285]
Step 2 of 2: glutathione synthase (EC 6.3.2.3). Genes: gshB (G5S32_12640, A0A6G7CL00)
  gamma-L-glutamyl-L-cysteine + glycine + ATP = glutathione + ADP + phosphate + H(+) [RHEA:13557]

Pathway: glutathione biosynthesis (sulfur metabolism) in Vibrio ziniensis.
